Organism: Saccharopolyspora hordei. Proteins placed by automatic annotation (unreviewed entries).

Sub-pathway: sirohydrochlorin from precorrin-2
Step 1 of 1: precorrin-2 dehydrogenase (EC 1.3.1.76). Genes: HNR68_001875 (A0A853AGI1)
  precorrin-2 + NAD(+) = sirohydrochlorin + NADH + 2 H(+) [RHEA:15613]

Pathway: siroheme biosynthesis (porphyrin-containing compound metabolism) in Saccharopolyspora hordei.
